# One carbon pool by folate - Comamonas kerstersii
KEGG pathway cke00670
Organism: Comamonas kerstersii (Prokaryotes > Bacteria > Betaproteobacteria > Comamonas)
Genes are placed on KEGG's reference pathway by orthology. The organism may not use every step.
Class: Metabolism > Metabolism of cofactors and vitamins

C1-unit interconversion, prokaryotes (module M00140, partly present)
(1) Tetrahydrofolate <=> 5,10-Methylenetetrahydrofolate. 5,10-Methylenetetrahydrofolate + Glycine + H2O <=> Tetrahydrofolate + L-Serine (R00945, EC 2.1.2.1). Catalysed by glycine hydroxymethyltransferase: glyA (B5M06_11165).
(2) 5,10-Methylenetetrahydrofolate <=> 5,10-Methenyltetrahydrofolate. 5,10-Methylenetetrahydrofolate + NADP+ <=> 5,10-Methenyltetrahydrofolate + NADPH (R01220, EC 1.5.1.5). Catalysed by methylenetetrahydrofolate dehydrogenase (NADP+) / methenyltetrahydrofolate cyclohydrolase: B5M06_15155.
(3) 5,10-Methenyltetrahydrofolate <=> 10-Formyltetrahydrofolate. 5,10-Methenyltetrahydrofolate + H2O <=> 10-Formyltetrahydrofolate + H+ (R01655, EC 3.5.4.9). Catalysed by methylenetetrahydrofolate dehydrogenase (NADP+) / methenyltetrahydrofolate cyclohydrolase: B5M06_15155.
(4) 10-Formyltetrahydrofolate <=> Tetrahydrofolate. Reaction R00943. No gene is listed for this step.

Methionine degradation (module M00035, partly present)
(1) L-Methionine => S-Adenosyl-L-methionine. Orthophosphate + Diphosphate + S-Adenosyl-L-methionine <=> ATP + L-Methionine + H2O (R00177, EC 2.5.1.6). Catalysed by S-adenosylmethionine synthetase: B5M06_03685.
(2) S-Adenosyl-L-methionine => S-Adenosyl-L-homocysteine. S-Adenosyl-L-methionine + DNA cytosine <=> S-Adenosyl-L-homocysteine + 5-Methylcytosine in DNA (R04858, EC 2.1.1.37). Catalysed by DNA (cytosine-5)-methyltransferase 1: B5M06_14985.
(3) S-Adenosyl-L-homocysteine => L-Homocysteine. S-Adenosyl-L-homocysteine + H2O <=> Adenosine + L-Homocysteine (R00192, EC 3.13.2.1). Catalysed by adenosylhomocysteinase: B5M06_07410.
(4) L-Serine + L-Homocysteine => L-Cystathionine. Reaction R01290. No gene is listed for this step.

Further reactions
* 5-Methyltetrahydrofolate <=> Tetrahydrofolate. 5-Methyltetrahydrofolate + L-Homocysteine <=> Tetrahydrofolate + L-Methionine (R00946, EC 2.1.1.13). Catalysed by 5-methyltetrahydrofolate--homocysteine methyltransferase: B5M06_05335, B5M06_05490.
* Tetrahydrofolate <=> 5,10-Methylenetetrahydrofolate. [Protein]-S8-aminomethyldihydrolipoyllysine + Tetrahydrofolate <=> Dihydrolipoylprotein + 5,10-Methylenetetrahydrofolate + Ammonia (R04125, EC 2.1.2.10). Catalysed by glycine cleavage system T protein (aminomethyltransferase): gcvT (B5M06_16045).
* 5,10-Methylenetetrahydrofolate <=> Dihydrofolate. dUMP + 5,10-Methylenetetrahydrofolate <=> Dihydrofolate + dTMP (R02101, EC 2.1.1.45). Catalysed by thymidylate synthase: B5M06_11115.
* Dihydrofolate <=> Tetrahydrofolate. Tetrahydrofolate + NAD+ <=> Dihydrofolate + NADH + H+ (R00936, EC 1.5.1.3). Catalysed by dihydrofolate reductase: B5M06_11110; dihydrofolate reductase (trimethoprim resistance protein): B5M06_08305.
* Dihydrofolate <=> Tetrahydrofolate. Tetrahydrofolate + NADP+ <=> Dihydrofolate + NADPH + H+ (R00939, EC 1.5.1.3). Catalysed by dihydrofolate reductase: B5M06_11110; dihydrofolate reductase (trimethoprim resistance protein): B5M06_08305.
* 5,10-Methylenetetrahydrofolate => 5-Methyltetrahydrofolate. 5-Methyltetrahydrofolate + NAD+ <=> 5,10-Methylenetetrahydrofolate + NADH + H+ (R07168, EC 1.5.1.54). Catalysed by methylenetetrahydrofolate reductase (NADH): B5M06_07420.
* 5,10-Methenyltetrahydrofolate => Folinic acid. Folinic acid <=> 5,10-Methenyltetrahydrofolate + H2O (R02300, EC 2.1.2.10). Catalysed by glycine cleavage system T protein (aminomethyltransferase): gcvT.
* Folinic acid => 5,10-Methenyltetrahydrofolate. ATP + Folinic acid + H+ <=> ADP + Orthophosphate + 5,10-Methenyltetrahydrofolate (R02301, EC 6.3.3.2). Catalysed by 5-formyltetrahydrofolate cyclo-ligase: B5M06_03420.
* 5,10-Methenyltetrahydrofolate => Tetrahydrofolate. 5'-Phosphoribosylglycinamide + 5,10-Methenyltetrahydrofolate + H2O <=> 5'-Phosphoribosyl-N-formylglycinamide + Tetrahydrofolate (R04326, EC 2.1.2.2). Catalysed by phosphoribosylglycinamide formyltransferase 1: B5M06_08875.
* 10-Formyltetrahydrofolate => Tetrahydrofolate. 10-Formyltetrahydrofolate + H2O <=> Formate + Tetrahydrofolate (R00944, EC 3.5.1.10). Catalysed by formyltetrahydrofolate deformylase: B5M06_07080.
* 10-Formyltetrahydrofolate <=> Tetrahydrofolate. 10-Formyltetrahydrofolate + 5'-Phosphoribosylglycinamide <=> Tetrahydrofolate + 5'-Phosphoribosyl-N-formylglycinamide (R04325, EC 2.1.2.2). Catalysed by phosphoribosylglycinamide formyltransferase 1: B5M06_08875.
* 10-Formyltetrahydrofolate <=> Tetrahydrofolate. 10-Formyltetrahydrofolate + 1-(5'-Phosphoribosyl)-5-amino-4-imidazolecarboxamide <=> Tetrahydrofolate + 1-(5'-Phosphoribosyl)-5-formamido-4-imidazolecarboxamide (R04560, EC 2.1.2.3). Catalysed by phosphoribosylaminoimidazolecarboxamide formyltransferase / IMP cyclohydrolase: B5M06_02725.
* Folate => Tetrahydrofolate. Tetrahydrofolate + 2 NAD+ <=> Folate + 2 NADH + 2 H+ (R00937, EC 1.5.1.3). Catalysed by dihydrofolate reductase: B5M06_11110; dihydrofolate reductase (trimethoprim resistance protein): B5M06_08305.
* Folate => Tetrahydrofolate. Tetrahydrofolate + 2 NADP+ <=> Folate + 2 NADPH + 2 H+ (R00940, EC 1.5.1.3). Catalysed by dihydrofolate reductase: B5M06_11110; dihydrofolate reductase (trimethoprim resistance protein): B5M06_08305.
* Folate <=> Dihydrofolate. Dihydrofolate + NAD+ <=> Folate + NADH + H+ (R02235, EC 1.5.1.3). Catalysed by dihydrofolate reductase: B5M06_11110; dihydrofolate reductase (trimethoprim resistance protein): B5M06_08305.
* Folate <=> Dihydrofolate. Dihydrofolate + NADP+ <=> Folate + NADPH + H+ (R02236, EC 1.5.1.3). Catalysed by dihydrofolate reductase: B5M06_11110; dihydrofolate reductase (trimethoprim resistance protein): B5M06_08305.

Other genes on the map
* B5M06_16055: glycine dehydrogenase (aminomethyl-transferring) [K00281; EC 1.4.4.2]
* B5M06_15130: dihydrolipoyl dehydrogenase [K00382; EC 1.8.1.4]
* B5M06_15830: dihydrolipoyl dehydrogenase [K00382; EC 1.8.1.4]
* B5M06_16050: glycine cleavage system protein H [K02437]

Modules complete in this genome
* Tetrahydrofolate biosynthesis, GTP => THF (M00126)
* Glycine cleavage system (M00621)
